Carbohydrate-active enzymes of one genome, by CAZy family (locus or protein name [GenBank protein]).
Glycoside Hydrolases (GH) in 33 proteins; GlycosylTransferases (GT) in 39 proteins; Polysaccharide Lyases (PL) in 1 proteins; Carbohydrate Esterases (CE) in 2 proteins; Carbohydrate-Binding Modules (CBM) in 7 proteins

GH3 (2): CR512_18630 [ATP51259.1]; CR512_21640 [ATP51800.1]
GH8 (1): CR512_15185 [ATP50641.1]
GH13 (4): CR512_11970 (TreS) [ATP50045.1]; CR512_08875 [ATP49476.1]; CR512_08840 (TreS) [ATP49469.1]; CR512_08835 [ATP49468.1]
GH15 (1): CR512_08905 [ATP49482.1]
GH17 (1): CR512_06455 [ATP52880.1]
GH17+GT2 (1): CR512_05705 [ATP48876.1]
GH19 (1): CR512_18480 [ATP51232.1]
GH23 (4): CR512_05240 [ATP48786.1]; CR512_18700 [ATP51273.1]; CR512_17720 [ATP51098.1]; CR512_12500 [ATP50144.1]
GH23+CBM50+CBM50 (1): CR512_08460 [ATP49399.1]
GH28 (1): CR512_13425 [ATP50318.1]
GH50 (1): CR512_21065 [ATP51692.1]
GH73 (1): CR512_07340 [ATP49184.1]
GH77 (1): CR512_08880 (MalQ) [ATP49477.1]
GH102 (1): CR512_25040 [ATP52420.1]
GH103 (2): CR512_24195 (MltB) [ATP52260.1]; CR512_24160 [ATP52253.1]
GH148 (1): CR512_14110 [ATP50444.1]
GH186 (1): CR512_25330 [ATP52476.1]
GHnc (3): CR512_00330 [ATP47883.1]; CR512_19405 [ATP51392.1]; CR512_24190 [ATP52259.1]
GT2 (8): CR512_22440 [ATP51951.1]; CR512_23055 [ATP52062.1]; CR512_15195 (BcsA) [ATP50643.1]; CR512_14080 [ATP50438.1]; CR512_13520 [ATP50336.1]; CR512_14070 [ATP50436.1]; CR512_25325 [ATP52475.1]; CR512_14055 [ATP50433.1]
GT4 (9): CR512_04065 [ATP48558.1]; CR512_01835 [ATP48160.1]; CR512_06715 [ATP52882.1]; CR512_18735 [ATP51280.1]; CR512_06680 [ATP49065.1]; CR512_24850 [ATP52384.1]; CR512_24875 [ATP52388.1]; CR512_14060 [ATP50434.1]; CR512_21820 [ATP51834.1]
GT5 (1): CR512_08890 [ATP49479.1]
GT9 (2): CR512_01830 (WaaC) [ATP48159.1]; CR512_01825 (WaaF) [ATP48158.1]
GT19 (1): CR512_05820 [ATP48899.1]
GT26 (1): CR512_14050 [ATP50432.1]
GT28 (2): CR512_19645 [ATP51433.1]; CR512_22170 (MurG) [ATP51902.1]
GT30 (1): CR512_24795 [ATP52374.1]
GT35 (1): CR512_25415 [ATP52493.1]
GT51 (4): CR512_03105 [ATP48391.1]; CR512_25730 (MtgA) [ATP52552.1]; CR512_25610 [ATP52530.1]; CR512_23450 (MrcB) [ATP52125.1]
GT73 (1): CR512_14355 [ATP50492.1]
GT84+GH189+GH94 (1): CR512_16395 [ATP50858.1]
GT104 (1): CR512_06980 [ATP49123.1]
GT119 (2): CR512_22175 (FtsW) [ATP51903.1]; CR512_24200 [ATP52261.1]
GT121 (1): CR512_24840 [ATP52382.1]
GT133 (1): CR512_06670 [ATP49064.1]
GTnc (1): CR512_24860 [ATP52386.1]
PL5 (1): CR512_22470 [ATP51957.1]
CE4 (1): CR512_07800 [ATP49272.1]
CE11 (1): CR512_22140 [ATP51896.1]
CBM48+GH13 (3): CR512_08865 (GlgX) [ATP49474.1]; CR512_08845 [ATP49470.1]; CR512_08885 (TreZ) [ATP49478.1]
CBM50 (3): CR512_01280 [ATP48058.1]; CR512_05905 [ATP48916.1]; CR512_24655 [ATP52346.1]

The entry described above is Pseudomonas putida E46.